A KEGG organism pathway
Organism: Halosquirtibacter laminarini (Prokaryotes > Bacteria > Bacteroidota > Halosquirtibacter)
Derived from the reference map by orthology, which does not show that the pathway is active here.
Only part of this genome's gene assignments is listed here.

Reactions:
Hexadecanoic acid <=> Palmitoyl-CoA. ATP + Hexadecanoic acid + CoA <=> AMP + Palmitoyl-CoA + Diphosphate (R01280, EC 6.2.1.3). Catalysed by long-chain-fatty-acid---CoA ligase: K4L44_01050.

The pathway described above: Fatty acid degradation - Halosquirtibacter laminarini
KEGG pathway hlam00071
Class: Metabolism > Lipid metabolism

Modules complete in this genome:
beta-Oxidation, acyl-CoA synthesis (M00086)
